Peptidoglycan biosynthesis - Spiroplasma turonicum
KEGG pathway stur00550
Organism: Spiroplasma turonicum (Prokaryotes > Bacteria > Mycoplasmatota > Spiroplasma)
Projected from a reference pathway through KEGG orthologs, so not all of it need apply to this organism.
Class: Metabolism > Glycan biosynthesis and metabolism

Reactions
- di-trans,poly-cis-Undecaprenol => di-trans,poly-cis-Undecaprenyl phosphate. ATP + di-trans,poly-cis-Undecaprenol <=> ADP + di-trans,poly-cis-Undecaprenyl phosphate (R05626, EC 2.7.1.66). Catalysed by undecaprenol kinase: STURON_00271.
- trans,trans-Farnesyl diphosphate => di-trans,poly-cis-Undecaprenyl diphosphate. trans,trans-Farnesyl diphosphate + 8 Isopentenyl diphosphate <=> di-trans,poly-cis-Undecaprenyl diphosphate + 8 Diphosphate (R06447, EC 2.5.1.31). Catalysed by undecaprenyl diphosphate synthase: uppS (STURON_00262).
